Organism: Solanum tuberosum
Source: MapMan bin assignment (PLAZA 5.0)

Serine decarboxylase (1):
- LOC102579180 (serine decarboxylase-like)

Kinase (1):
- PGSC0003DMG402009603

CTP:phosphorylethanolamine cytidylyltransferase (2):
LOC102590819, LOC102594626

Aminoalcohol phosphotransferase (2):
PGSC0003DMG400007515, PGSC0003DMG400042537

MapMan bin: Lipid metabolism > glycerolipid biosynthesis > phosphatidylethanolamine > CDP-ethanolamine pathway
Identifier: 5.2.4.1
Parent bin: Lipid metabolism > glycerolipid biosynthesis > phosphatidylethanolamine
Child terms with annotated genes: Lipid metabolism > glycerolipid biosynthesis > phosphatidylethanolamine > CDP-ethanolamine pathway > serine decarboxylase (1); Lipid metabolism > glycerolipid biosynthesis > phosphatidylethanolamine > CDP-ethanolamine pathway > ethanolamine kinase (1); Lipid metabolism > glycerolipid biosynthesis > phosphatidylethanolamine > CDP-ethanolamine pathway > CTP:phosphorylethanolamine cytidylyltransferase (2); Lipid metabolism > glycerolipid biosynthesis > phosphatidylethanolamine > CDP-ethanolamine pathway > aminoalcohol phosphotransferase (2)
